Guanine degradation in Martelella radicis

Class: Purine metabolism. Proteins placed by automatic annotation (unreviewed entries).

Sub-pathway: xanthine from guanine
Step 1 of 1: guanine deaminase (EC 3.5.4.3). Genes: GGR30_001227 (A0A7W6KK02)
  guanine + H2O + H(+) = xanthine + NH4(+) [RHEA:14665]
